# Protein biosynthesis > translation elongation > eEF2 mRNA-translocation factor activity > regulatory eEF2 diphthamide-modification > diphthamide biosynthesis co-chaperone (DPH4)

Organism: Trochodendron aralioides
Source: MapMan bin assignment (PLAZA 5.0)

Genes assigned to this bin (2):
- TAR381G1315
- TAR628G0377

Identifier: 17.5.2.2.4
Parent bin: Protein biosynthesis > translation elongation > eEF2 mRNA-translocation factor activity > regulatory eEF2 diphthamide-modification
